Organism: Anas zonorhyncha. Proteins placed by automatic annotation (unreviewed entries).

Member: 3-hydroxyacyl-[acyl-carrier-protein] dehydratase (EC 4.2.1.59); 3-oxoacyl-[acyl-carrier-protein] reductase (EC 1.1.1.100); beta-ketoacyl-[acyl-carrier-protein] synthase I (EC 2.3.1.41); [acyl-carrier-protein] S-malonyltransferase (EC 2.3.1.39); enoyl-[acyl-carrier-protein] reductase (NADPH, Re-specific) (EC 1.3.1.39); enoyl-[acyl-carrier-protein] reductase (EC 1.3.1.104); oleoyl-[acyl-carrier-protein] hydrolase (EC 3.1.2.14); [acyl-carrier-protein] S-acetyltransferase (EC 2.3.1.38). Genes: ENSAZOG00000014408.1 (A0A8B9VF34)
  a (3R)-hydroxyacyl-[ACP] = a (2E)-enoyl-[ACP] + H2O [RHEA:13097]
  (3R)-hydroxydecanoyl-[ACP] = (2E)-decenoyl-[ACP] + H2O [RHEA:41860]
  a (3R)-hydroxyacyl-[ACP] + NADP(+) = a 3-oxoacyl-[ACP] + NADPH + H(+) [RHEA:17397]
  a fatty acyl-[ACP] + malonyl-[ACP] + H(+) = a 3-oxoacyl-[ACP] + holo-[ACP] + CO2 [RHEA:22836]
  holo-[ACP] + malonyl-CoA = malonyl-[ACP] + CoA [RHEA:41792]
  dodecanoyl-[ACP] + malonyl-[ACP] + H(+) = 3-oxotetradecanoyl-[ACP] + holo-[ACP] + CO2 [RHEA:41884]
  tetradecanoyl-[ACP] + malonyl-[ACP] + H(+) = 3-oxohexadecanoyl-[ACP] + holo-[ACP] + CO2 [RHEA:41900]
  decanoyl-[ACP] + malonyl-[ACP] + H(+) = 3-oxododecanoyl-[ACP] + holo-[ACP] + CO2 [RHEA:41868]
  hexanoyl-[ACP] + malonyl-[ACP] + H(+) = 3-oxooctanoyl-[ACP] + holo-[ACP] + CO2 [RHEA:41836]
  octanoyl-[ACP] + malonyl-[ACP] + H(+) = 3-oxodecanoyl-[ACP] + holo-[ACP] + CO2 [RHEA:41852]
  butanoyl-[ACP] + malonyl-[ACP] + H(+) = 3-oxohexanoyl-[ACP] + holo-[ACP] + CO2 [RHEA:41820]
  a 2,3-saturated acyl-[ACP] + NADP(+) = a (2E)-enoyl-[ACP] + NADPH + H(+) [RHEA:22564]
  (3R)-hydroxyhexadecanoyl-[ACP] = (2E)-hexadecenoyl-[ACP] + H2O [RHEA:41908]
  3-oxohexanoyl-[ACP] + NADPH + H(+) = (3R)-hydroxyhexanoyl-[ACP] + NADP(+) [RHEA:41824]
  hexadecanoyl-[ACP] + malonyl-[ACP] + H(+) = 3-oxooctadecanoyl-[ACP] + holo-[ACP] + CO2 [RHEA:41916]
  3-oxooctanoyl-[ACP] + NADPH + H(+) = (3R)-hydroxyoctanoyl-[ACP] + NADP(+) [RHEA:41840]
  3-oxohexadecanoyl-[ACP] + NADPH + H(+) = (3R)-hydroxyhexadecanoyl-[ACP] + NADP(+) [RHEA:41904]
  (3R)-hydroxytetradecanoyl-[ACP] = (2E)-tetradecenoyl-[ACP] + H2O [RHEA:41892]
  (3R)-hydroxyhexanoyl-[ACP] = (2E)-hexenoyl-[ACP] + H2O [RHEA:41828]
  3-oxodecanoyl-[ACP] + NADPH + H(+) = (3R)-hydroxydecanoyl-[ACP] + NADP(+) [RHEA:41856]
  (3R)-hydroxybutanoyl-[ACP] = (2E)-butenoyl-[ACP] + H2O [RHEA:41808]
  (3R)-hydroxydodecanoyl-[ACP] = (2E)-dodecenoyl-[ACP] + H2O [RHEA:41876]
  (2E)-butenoyl-[ACP] + NADPH + H(+) = butanoyl-[ACP] + NADP(+) [RHEA:41812]
  3-oxobutanoyl-[ACP] + NADPH + H(+) = (3R)-hydroxybutanoyl-[ACP] + NADP(+) [RHEA:41804]
  (3R)-hydroxyoctanoyl-[ACP] = (2E)-octenoyl-[ACP] + H2O [RHEA:41844]
  tetradecanoyl-[ACP] + H2O = tetradecanoate + holo-[ACP] + H(+) [RHEA:30123]
  holo-[ACP] + acetyl-CoA = acetyl-[ACP] + CoA [RHEA:41788]
  3-oxododecanoyl-[ACP] + NADPH + H(+) = (3R)-hydroxydodecanoyl-[ACP] + NADP(+) [RHEA:41872]
  acetyl-[ACP] + malonyl-[ACP] + H(+) = 3-oxobutanoyl-[ACP] + holo-[ACP] + CO2 [RHEA:41800]
  3-oxotetradecanoyl-[ACP] + NADPH + H(+) = (3R)-hydroxytetradecanoyl-[ACP] + NADP(+) [RHEA:41888]
  (2E)-hexenoyl-[ACP] + NADPH + H(+) = hexanoyl-[ACP] + NADP(+) [RHEA:41832]
  (2E)-hexadecenoyl-[ACP] + NADPH + H(+) = hexadecanoyl-[ACP] + NADP(+) [RHEA:41912]
  3-oxooctadecanoyl-[ACP] + NADPH + H(+) = (3R)-hydroxyoctadecanoyl-[ACP] + NADP(+) [RHEA:41920]
  (2E)-octenoyl-[ACP] + NADPH + H(+) = octanoyl-[ACP] + NADP(+) [RHEA:41848]
  (3R)-hydroxyoctadecanoyl-[ACP] = (2E)-octadecenoyl-[ACP] + H2O [RHEA:41924]
  (2E)-octadecenoyl-[ACP] + NADPH + H(+) = octadecanoyl-[ACP] + NADP(+) [RHEA:41928]
  (2E)-decenoyl-[ACP] + NADPH + H(+) = decanoyl-[ACP] + NADP(+) [RHEA:41864]
  (2E)-dodecenoyl-[ACP] + NADPH + H(+) = dodecanoyl-[ACP] + NADP(+) [RHEA:41880]
  (2E)-tetradecenoyl-[ACP] + NADPH + H(+) = tetradecanoyl-[ACP] + NADP(+) [RHEA:41896]
  hexadecanoyl-[ACP] + H2O = hexadecanoate + holo-[ACP] + H(+) [RHEA:41932]
Member: very-long-chain 3-oxoacyl-CoA synthase (EC 2.3.1.199). Genes: ELOVL7 (A0A8B9U1W9), ELOVL4 (A0A8B9UQL2), ELOVL1 (A0A8B9V518)
  a very-long-chain acyl-CoA + malonyl-CoA + H(+) = a very-long-chain 3-oxoacyl-CoA + CO2 + CoA [RHEA:32727]
Member: very-long-chain 3-oxoacyl-CoA synthase (EC 2.3.1.199). Genes: ELOVL6 (A0A8B9TXC9)
  a very-long-chain acyl-CoA + malonyl-CoA + H(+) = a very-long-chain 3-oxoacyl-CoA + CO2 + CoA [RHEA:32727]
  hexadecanoyl-CoA + malonyl-CoA + H(+) = 3-oxooctadecanoyl-CoA + CO2 + CoA [RHEA:35315]
  (9Z)-octadecenoyl-CoA + malonyl-CoA + H(+) = 3-oxo-(11Z)-eicosenoyl-CoA + CO2 + CoA [RHEA:36511]
  (9Z,12Z)-octadecadienoyl-CoA + malonyl-CoA + H(+) = (11Z,14Z)-3-oxoicosa-11,14-dienoyl-CoA + CO2 + CoA [RHEA:36503]
  (9Z,12Z,15Z)-octadecatrienoyl-CoA + malonyl-CoA + H(+) = (11Z,14Z,17Z)-3-oxoeicosatrienoyl-CoA + CO2 + CoA [RHEA:36523]
  (9Z)-hexadecenoyl-CoA + malonyl-CoA + H(+) = 3-oxo-(11Z)-octadecenoyl-CoA + CO2 + CoA [RHEA:39675]
  tetradecanoyl-CoA + malonyl-CoA + H(+) = 3-oxohexadecanoyl-CoA + CO2 + CoA [RHEA:39167]
  dodecanoyl-CoA + malonyl-CoA + H(+) = 3-oxotetradecanoyl-CoA + CO2 + CoA [RHEA:60140]
Member: very-long-chain 3-oxoacyl-CoA synthase (EC 2.3.1.199). Genes: ELOVL6 (A0A8B9TXR7)
  a very-long-chain acyl-CoA + malonyl-CoA + H(+) = a very-long-chain 3-oxoacyl-CoA + CO2 + CoA [RHEA:32727]
  hexadecanoyl-CoA + malonyl-CoA + H(+) = 3-oxooctadecanoyl-CoA + CO2 + CoA [RHEA:35315]
  (9Z)-octadecenoyl-CoA + malonyl-CoA + H(+) = 3-oxo-(11Z)-eicosenoyl-CoA + CO2 + CoA [RHEA:36511]
  (9Z,12Z)-octadecadienoyl-CoA + malonyl-CoA + H(+) = (11Z,14Z)-3-oxoicosa-11,14-dienoyl-CoA + CO2 + CoA [RHEA:36503]
  (9Z,12Z,15Z)-octadecatrienoyl-CoA + malonyl-CoA + H(+) = (11Z,14Z,17Z)-3-oxoeicosatrienoyl-CoA + CO2 + CoA [RHEA:36523]
  (9Z)-hexadecenoyl-CoA + malonyl-CoA + H(+) = 3-oxo-(11Z)-octadecenoyl-CoA + CO2 + CoA [RHEA:39675]
  dodecanoyl-CoA + malonyl-CoA + H(+) = 3-oxotetradecanoyl-CoA + CO2 + CoA [RHEA:60140]
  tetradecanoyl-CoA + malonyl-CoA + H(+) = 3-oxohexadecanoyl-CoA + CO2 + CoA [RHEA:39167]
Member: [acyl-carrier-protein] S-malonyltransferase (EC 2.3.1.39). Genes: ENSAZOG00000003864.1 (A0A8B9UC04), ENSAZOG00000018962.1 (A0A8B9VXI3)
  holo-[ACP] + malonyl-CoA = malonyl-[ACP] + CoA [RHEA:41792]
Member: very-long-chain (3R)-3-hydroxyacyl-CoA dehydratase (EC 4.2.1.134). Genes: ENSAZOG00000012632.1 (A0A8B9V7U3), ENSAZOG00000005226.1 (A0A8B9ZQB7), ENSAZOG00000006914.1 (A0A8B9ZRJ8), ENSAZOG00000017421.1 (A0A8B9ZZF0)
  a very-long-chain (3R)-3-hydroxyacyl-CoA = a very-long-chain (2E)-enoyl-CoA + H2O [RHEA:45812]
  (3R)-hydroxyhexadecanoyl-CoA = (2E)-hexadecenoyl-CoA + H2O [RHEA:39159]

Pathway: fatty acid biosynthesis (lipid metabolism) in Anas zonorhyncha.
